Riboflavin biosynthesis in Marilutibacter alkalisoli

Class: Cofactor biosynthesis. Proteins placed by automatic annotation (unreviewed entries).

Sub-pathway: 2-hydroxy-3-oxobutyl phosphate from D-ribulose 5-phosphate
Step 1 of 1: 3,4-dihydroxy-2-butanone-4-phosphate synthase (EC 4.1.99.12). Genes: ribB (FKV23_13430, A0A514BUA2)
  D-ribulose 5-phosphate = (2S)-2-hydroxy-3-oxobutyl phosphate + formate + H(+) [RHEA:18457]

Sub-pathway: 5-amino-6-(D-ribitylamino)uracil from GTP
Step 2 of 4: diaminohydroxyphosphoribosylaminopyrimidine deaminase (EC 3.5.4.26); 5-amino-6-(5-phosphoribosylamino)uracil reductase (EC 1.1.1.193). Genes: ribD (FKV23_13445, A0A514BUD5)
  2,5-diamino-6-hydroxy-4-(5-phosphoribosylamino)-pyrimidine + H2O + H(+) = 5-amino-6-(5-phospho-D-ribosylamino)uracil + NH4(+) [RHEA:21868]
  5-amino-6-(5-phospho-D-ribitylamino)uracil + NADP(+) = 5-amino-6-(5-phospho-D-ribosylamino)uracil + NADPH + H(+) [RHEA:17845]

Sub-pathway: riboflavin from 2-hydroxy-3-oxobutyl phosphate and 5-amino-6-(D-ribitylamino)uracil
Step 1 of 2: 6,7-dimethyl-8-ribityllumazine synthase (EC 2.5.1.78). Genes: ribH (FKV23_13425, A0A514BUC6)
  (2S)-2-hydroxy-3-oxobutyl phosphate + 5-amino-6-(D-ribitylamino)uracil = 6,7-dimethyl-8-(1-D-ribityl)lumazine + phosphate + 2 H2O + H(+) [RHEA:26152]
